A KEGG organism pathway
Organism: Dechloromonas aquae (Prokaryotes > Bacteria > Betaproteobacteria > Dechloromonas)
Derived from the reference map by orthology, which does not show that the pathway is active here.
Only part of this genome's gene assignments is listed here.

Reaction sequence 1 (genes listed for only part of it)
1. L-Glutamate => N-Acetyl-L-glutamate. Acetyl-CoA + L-Glutamate <=> CoA + N-Acetyl-L-glutamate (R00259, EC 2.3.1.1). Catalysed by amino-acid N-acetyltransferase: argA (VX159_02950).
2. N-Acetyl-L-glutamate => N-Acetyl-L-glutamate 5-phosphate. ATP + N-Acetyl-L-glutamate <=> ADP + N-Acetyl-L-glutamate 5-phosphate (R02649, EC 2.7.2.8). Catalysed by acetylglutamate kinase: argB (VX159_13010).
3. N-Acetyl-L-glutamate 5-phosphate => N-Acetyl-L-glutamate 5-semialdehyde. N-Acetyl-L-glutamate 5-semialdehyde + Orthophosphate + NADP+ <=> N-Acetyl-L-glutamate 5-phosphate + NADPH + H+ (R03443, EC 1.2.1.38). Catalysed by N-acetyl-gamma-glutamyl-phosphate reductase: argC (VX159_08840).
4. N-Acetyl-L-glutamate 5-semialdehyde => N-Acetylornithine. Reaction R02283.
5. N-Acetylornithine => L-Ornithine. Reaction R00669 or R02282.

Reaction sequence 2 (genes listed for only part of it)
1. Ammonia => L-Glutamine. ATP + L-Glutamate + Ammonia <=> ADP + Orthophosphate + L-Glutamine (R00253, EC 6.3.1.2). Catalysed by glutamine synthetase: glnA (VX159_01915).
2. L-Glutamine => Carbamoyl phosphate. 2 ATP + L-Glutamine + HCO3- + H2O <=> 2 ADP + Orthophosphate + L-Glutamate + Carbamoyl phosphate (R00575, EC 6.3.5.5). Catalysed by carbamoyl-phosphate synthase large subunit: carB (VX159_04965); carbamoyl-phosphate synthase small subunit: carA (VX159_04960).
3. Carbamoyl phosphate => L-Citrulline. Carbamoyl phosphate + L-Ornithine <=> Orthophosphate + L-Citrulline (R01398, EC 2.1.3.3). Catalysed by ornithine carbamoyltransferase: argF (VX159_11075).
4. L-Citrulline => N-(L-Arginino)succinate. Reaction R01954.
5. N-(L-Arginino)succinate => L-Arginine. N-(L-Arginino)succinate <=> Fumarate + L-Arginine (R01086, EC 4.3.2.1). Catalysed by argininosuccinate lyase: argH (VX159_02625).
6. L-Arginine => CO2 + Ammonia. Reaction R13308.

Further reactions
  L-Arginine => L-Ornithine + Urea. L-Arginine + H2O <=> L-Ornithine + Urea (R00551, EC 3.5.3.1). Catalysed by arginase: rocF (VX159_05210).
  L-Glutamate <=> Ammonia. L-Glutamate + NADP+ + H2O <=> 2-Oxoglutarate + Ammonia + NADPH + H+ (R00248, EC 1.4.1.4). Catalysed by glutamate dehydrogenase (NADP+): gdhA (VX159_02655).
  L-Glutamine => Ammonia. L-Glutamine + H2O <=> L-Glutamate + Ammonia (R00256, EC 6.3.5.5). Catalysed by carbamoyl-phosphate synthase large subunit: carB; carbamoyl-phosphate synthase small subunit: carA.

Name of this pathway: Arginine biosynthesis - Dechloromonas aquae
KEGG pathway daj00220
Class: Metabolism > Amino acid metabolism

Modules complete in this genome
  Ornithine biosynthesis, glutamate => ornithine (M00028)
